Creatine biosynthesis in Pomatorhinus ruficollis

Class: Amine and polyamine biosynthesis. Proteins placed by automatic annotation (unreviewed entries).

Sub-pathway: creatine from L-arginine and glycine
Step 1 of 2: glycine amidinotransferase (EC 2.1.4.1). Genes: Gatm (PORRUF_R00135, A0A7L4IMQ4)
  L-arginine + glycine = guanidinoacetate + L-ornithine [RHEA:13201]
